# Base excision repair - Rathayibacter sp. VKM Ac-2759
KEGG pathway rath03410
Organism: Rathayibacter sp. VKM Ac-2759 (Prokaryotes > Bacteria > Actinomycetota > Rathayibacter)
Projected from a reference pathway through KEGG orthologs, so not all of it need apply to this organism.
Only part of this genome's gene assignments is listed here.
Class: Genetic Information Processing > Replication and repair

Base excision repair (BER) is the predominant DNA damage repair pathway for the processing of small base lesions, derived from oxidation and alkylation damages. BER is normally defined as DNA repair initiated by lesion-specific DNA glycosylases and completed by either of the two sub-pathways: short-patch BER where only one nucleotide is replaced and long-patch BER where 2-13 nucleotides are replaced. Each sub-pathway of BER relies on the formation of protein complexes that assemble at the site of the DNA lesion and facilitate repair in a coordinated fashion. This process of complex formation appears to provide an increase in specificity and efficiency to the BER pathway, thereby facilitating the maintenance of genome integrity by preventing the accumulation of highly toxic repair intermediates.

## Genes
* ligA (GSU68_09695): DNA ligase (NAD+) [K01972; EC 6.5.1.2]
* polA (GSU68_08430): DNA polymerase I [K02335; EC 2.7.7.7]
* GSU68_11850: uracil-DNA glycosylase [K03648; EC 3.2.2.27]
